Organism: Micromonas commoda
Source: MapMan bin assignment (PLAZA 5.0)

Genes assigned to this bin (1):
- MCO16G484

MapMan bin: DNA damage response > mismatch repair (MMR) > MLH1-PMS1 heterodimer > component MLH1
Identifier: 14.7.2.1
Parent bin: DNA damage response > mismatch repair (MMR) > MLH1-PMS1 heterodimer
